ADP-L-glycero-beta-D-manno-heptose biosynthesis in Phenylobacterium soli

Class: Nucleotide-sugar biosynthesis. Proteins placed by automatic annotation (unreviewed entries).

Sub-pathway: ADP-L-glycero-beta-D-manno-heptose from D-glycero-beta-D-manno-heptose 7-phosphate
Step 3 of 4: D-glycero-beta-D-manno-heptose 1-phosphate adenylyltransferase (EC 2.7.7.70); D-glycero-beta-D-manno-heptose-7-phosphate kinase (EC 2.7.1.167). Genes: rfaE2 (DJ017_12550, A0A328ALN9)
  D-glycero-beta-D-manno-heptose 1-phosphate + ATP + H(+) = ADP-D-glycero-beta-D-manno-heptose + diphosphate [RHEA:27465]
  D-glycero-beta-D-manno-heptose 7-phosphate + ATP = D-glycero-beta-D-manno-heptose 1,7-bisphosphate + ADP + H(+) [RHEA:27473]
Step 4 of 4: ADP-glyceromanno-heptose 6-epimerase (EC 5.1.3.20). Genes: rfaD (DJ017_12555, A0A328AMT8)
  ADP-D-glycero-beta-D-manno-heptose = ADP-L-glycero-beta-D-manno-heptose [RHEA:17577]
